Organism: Panicum hallii ("FIL2")

Inferred computationally, by protein orthology, from the curated rice pathway; names of forms and residue numbers follow that pathway's proteins.

Steps in order:

1. Formation of GABA
L-Glu -> CO2 + GABA
Takes place in: cytosol
Catalysed by: GAD, glutamate decarboxylase activity (EC 4.1.1.15)
Where:
  L-Glu = L-glutamate(1-)
  GABA = gamma-aminobutyric acid zwitterion
  GAD = any of GQ55_6G221300, GQ55_9G107400, GQ55_9G549500, GQ55_7G158800
Leads to: step 2

2. Formation of succinic semialdehyde
GABA + PYR -> L-Ala + SUCCSA
Takes place in: mitochondrial matrix
Catalysed by: GABA-T [mitochondrion], 4-aminobutyrate:pyruvate transaminase activity (EC 2.6.1.96)
Where:
  PYR = pyruvate
  L-Ala = L-alanine zwitterion
  SUCCSA = 4-oxobutanoate
  GABA-T = any of GQ55_7G282100, GQ55_6G064400
Leads to: step 3

3. Formation of succinate
H2O + NAD+ [mitochondrial matrix] + SUCCSA [mitochondrial matrix] -> SUCCA [mitochondrial matrix] + NADH [mitochondrial matrix]
Catalysed by: GQ55_1G053200 [mitochondrion], succinate-semialdehyde dehydrogenase (NAD+) activity (EC 1.2.1.24)
Where:
  SUCCA = succinate(2-)

Genes (7): GQ55_1G053200, GQ55_6G064400, GQ55_6G221300, GQ55_7G158800, GQ55_7G282100, GQ55_9G107400, GQ55_9G549500

Name of the pathway: Glutamate degradation
Plant Reactome R-PHA-1119458; GO: GABA shunt (GO:0006540)

Parent pathway: Amino acid catabolism